Gut microbiome atlas model msp_0346: Nitrogen metabolism
Organism: Lachnoclostridium sp. SNUG30386 / [Clostridium] sp. CAG:43 (metagenomic species pangenome msp_0346)
5 reactions.
The model file names no subsystems; reactions are grouped by the subsystem or pathway that their identifiers have in BiGG, VMH, KEGG or MetaCyc, so a group may be only a fragment of its pathway.

1. Ammonia:(acceptor) oxidoreductase (rxn00109), EC 1.7.1.10, 1.7.99.1
   NADH + 2 H+ + Hydroxylamine → H2O + NAD + NH3  (cytosol)

2. Nitrile aminohydrolase (rxn00388), EC 3.5.5.1, 3.5.5.2, 3.5.5.5, 3.5.5.7
   2 H2O + R-CN ⇌ NH3 + Carboxylic acid  (cytosol)

3. ATP:carbamate phosphotransferase (rxn01016), EC 2.7.2.2
   ADP + Carbamoylphosphate → ATP + H+ + Carbamate  (cytosol)

4. ethylnitronate:oxygen 2-oxidoreductase (nitrite-forming) (rxn14250), EC 1.13.12.16
   O2 + FMNH2 + Ethylnitronate → H2O + FMN + Acetaldehyde + Nitrite  (cytosol)

5. Ammonia:ferredoxin oxidoreductase (rxn05893), EC 1.7.7.1
   8 H+ + Nitrite + 6 Reducedferredoxin → 2 H2O + NH3 + 6 Oxidizedferredoxin  (cytosol)